Organism: Holdemanella porci. Proteins placed by automatic annotation (unreviewed entries).

Sub-pathway: iminoaspartate from L-aspartate (oxidase route)
Step 1 of 1: L-aspartate oxidase (EC 1.4.3.16). Genes: FYJ55_07570 (A0A6N7V3M5)
  L-aspartate + O2 = iminosuccinate + H2O2 [RHEA:25876]

Sub-pathway: nicotinate D-ribonucleotide from nicotinate
Step 1 of 1: nicotinate phosphoribosyltransferase (EC 6.3.4.21). Genes: FYJ55_02220 (A0A6N7VFT1)
  5-phospho-alpha-D-ribose 1-diphosphate + nicotinate + ATP + H2O = nicotinate beta-D-ribonucleotide + ADP + phosphate + diphosphate [RHEA:36163]

Sub-pathway: quinolinate from iminoaspartate
Step 1 of 1: quinolinate synthase (EC 2.5.1.72). Genes: nadA (FYJ55_07565, A0A6N7VI18)
  iminosuccinate + dihydroxyacetone phosphate = quinolinate + phosphate + 2 H2O + H(+) [RHEA:25888]

Sub-pathway: nicotinate D-ribonucleotide from quinolinate
Step 1 of 1: nicotinate-nucleotide diphosphorylase (carboxylating) (EC 2.4.2.19). Genes: nadC (FYJ55_07575, A0A6N7VG41)
  nicotinate beta-D-ribonucleotide + CO2 + diphosphate = quinolinate + 5-phospho-alpha-D-ribose 1-diphosphate + 2 H(+) [RHEA:12733]

Sub-pathway: deamido-NAD(+) from nicotinate D-ribonucleotide
Step 1 of 1: nicotinate-nucleotide adenylyltransferase (EC 2.7.7.18); bis(5'-nucleosyl)-tetraphosphatase (symmetrical) (EC 3.6.1.41). Genes: nadD (FYJ55_06030, A0A6N7VHU4)
  nicotinate beta-D-ribonucleotide + ATP + H(+) = deamido-NAD(+) + diphosphate [RHEA:22860]
  P(1),P(4)-bis(5'-adenosyl) tetraphosphate + H2O = 2 ADP + 2 H(+) [RHEA:24252]

Sub-pathway: NAD(+) from deamido-NAD(+) (L-Gln route)
Step 1 of 1: NAD(+) synthase (glutamine-hydrolyzing) (EC 6.3.5.1). Genes: nadE (FYJ55_08855, A0A6N7V3V9)
  deamido-NAD(+) + L-glutamine + ATP + H2O = L-glutamate + AMP + diphosphate + NAD(+) + H(+) [RHEA:24384]

Pathway: NAD(+) biosynthesis (cofactor biosynthesis) in Holdemanella porci.
